CDP-diacylglycerol biosynthesis in Catenulispora acidiphila DSM 44928

Class: Phospholipid metabolism. Proteins placed by automatic annotation (unreviewed entries).

Sub-pathway: CDP-diacylglycerol from sn-glycerol 3-phosphate
Step 3 of 3: phosphatidate cytidylyltransferase (EC 2.7.7.41). Genes: Caci_1533 (C7QA56)
  a 1,2-diacyl-sn-glycero-3-phosphate + CTP + H(+) = a CDP-1,2-diacyl-sn-glycerol + diphosphate [RHEA:16229]
